Organism: Sphingomonas ginsenosidivorax. Proteins placed by automatic annotation (unreviewed entries).

Sub-pathway: AMP from IMP
Step 1 of 2: adenylosuccinate synthase (EC 6.3.4.4). Genes: purA (FSB78_12790, A0A5C6UH11)
  IMP + L-aspartate + GTP = N(6)-(1,2-dicarboxyethyl)-AMP + GDP + phosphate + 2 H(+) [RHEA:15753]
Step 2 of 2: adenylosuccinate lyase (EC 4.3.2.2). Genes: FSB78_17710 (A0A5C6UIE0)
  (2S)-2-[5-amino-1-(5-phospho-beta-D-ribosyl)imidazole-4-carboxamido]succinate = 5-amino-1-(5-phospho-beta-D-ribosyl)imidazole-4-carboxamide + fumarate [RHEA:23920]
  N(6)-(1,2-dicarboxyethyl)-AMP = fumarate + AMP [RHEA:16853]

Pathway: AMP biosynthesis via de novo pathway (purine metabolism) in Sphingomonas ginsenosidivorax.
